A KEGG organism pathway
Organism: Echinicola strongylocentroti (Prokaryotes > Bacteria > Bacteroidota > Echinicola)
Derived from the reference map by orthology, which does not show that the pathway is active here.

## Reaction sequence 1
(1) L-Glutamate => L-Glutamyl-tRNA(Glu). tRNA(Glu) + L-Glutamate + ATP <=> L-Glutamyl-tRNA(Glu) + Diphosphate + AMP (R05578, EC 6.1.1.17). Catalysed by glutamyl-tRNA synthetase: DN752_12850.
(2) L-Glutamyl-tRNA(Glu) => (S)-4-Amino-5-oxopentanoate. L-Glutamyl-tRNA(Glu) + NADPH + H+ <=> (S)-4-Amino-5-oxopentanoate + tRNA(Glu) + NADP+ (R04109, EC 1.2.1.70). Catalysed by glutamyl-tRNA reductase: DN752_07205, hemA (DN752_18290).
(3) (S)-4-Amino-5-oxopentanoate => 5-Aminolevulinate. 5-Aminolevulinate <=> (S)-4-Amino-5-oxopentanoate (R02272, EC 5.4.3.8). Catalysed by glutamate-1-semialdehyde 2,1-aminomutase: hemL (DN752_07285).
(4) 5-Aminolevulinate => Porphobilinogen. 2 5-Aminolevulinate <=> Porphobilinogen + 2 H2O (R00036, EC 4.2.1.24). Catalysed by porphobilinogen synthase: DN752_09240.
(5) Porphobilinogen => Hydroxymethylbilane. 4 Porphobilinogen + H2O <=> Hydroxymethylbilane + 4 Ammonia (R00084, EC 2.5.1.61). Catalysed by hydroxymethylbilane synthase: DN752_14695.
(6) Hydroxymethylbilane => Uroporphyrinogen III. Hydroxymethylbilane <=> Uroporphyrinogen III + H2O (R03165, EC 4.2.1.75). Catalysed by uroporphyrinogen-III synthase: DN752_09480.
(7) Uroporphyrinogen III => Coproporphyrinogen III. Uroporphyrinogen III <=> Coproporphyrinogen III + 4 CO2 (R03197, EC 4.1.1.37). Catalysed by uroporphyrinogen decarboxylase: hemE (DN752_14585).
(8) Coproporphyrinogen III => Protoporphyrinogen IX. Coproporphyrinogen III + Oxygen <=> Protoporphyrinogen IX + 2 CO2 + 2 H2O (R03220, EC 1.3.3.3). Catalysed by coproporphyrinogen III oxidase: DN752_01950. Alternatively: Coproporphyrinogen III + 2 S-Adenosyl-L-methionine <=> Protoporphyrinogen IX + 2 CO2 + 2 L-Methionine + 2 5'-Deoxyadenosine (R06895, EC 1.3.98.3). Catalysed by oxygen-independent coproporphyrinogen III oxidase: hemN (DN752_03690).
(9) Protoporphyrinogen IX => Protoporphyrin. Protoporphyrinogen IX + 3 Acceptor <=> Protoporphyrin + 3 Reduced acceptor (R12605, EC 1.3.99.-). Catalysed by protoporphyrinogen IX oxidase: DN752_06595.
(10) Protoporphyrin => Heme. Protoporphyrin + Fe2+ <=> Heme + 2 H+ (R00310, EC 4.98.1.1). Catalysed by protoporphyrin/coproporphyrin ferrochelatase: DN752_09575.

## Reaction sequence 2 (genes listed for only part of it)
(1) Cob(II)yrinate a,c diamide => Adenosyl cobyrinate a,c diamide. 2 ATP + 2 Cob(II)yrinate a,c diamide + [Reduced NADPH---hemoprotein reductase] <=> 2 Triphosphate + 2 Adenosyl cobyrinate a,c diamide + [Oxidized NADPH---hemoprotein reductase] (R12184, EC 2.5.1.17). Catalysed by cob(I)alamin adenosyltransferase: DN752_16660.
(2) Adenosyl cobyrinate a,c diamide => Adenosyl cobyrinate hexaamide. Reaction R05225. No gene is listed for this step.
(3) Adenosyl cobyrinate hexaamide => Adenosyl cobinamide. Reaction R07302. No gene is listed for this step.
(4) Adenosyl cobinamide => Adenosyl cobinamide phosphate. Adenosyl cobinamide + ATP <=> Adenosyl cobinamide phosphate + ADP (R05221, EC 2.7.1.156). Catalysed by adenosylcobinamide kinase / adenosylcobinamide-phosphate guanylyltransferase: DN752_02130. Alternatively: Adenosyl cobinamide + GTP <=> Adenosyl cobinamide phosphate + GDP (R06558, EC 2.7.1.156). Catalysed by adenosylcobinamide kinase / adenosylcobinamide-phosphate guanylyltransferase: DN752_02130.
(5) Adenosyl cobinamide phosphate => Adenosine-GDP-cobinamide. Adenosyl cobinamide phosphate + GTP <=> Adenosine-GDP-cobinamide + Diphosphate (R05222, EC 2.7.7.62). Catalysed by adenosylcobinamide kinase / adenosylcobinamide-phosphate guanylyltransferase: DN752_02130.
(6) New starting compound: Dimethylbenzimidazole => N1-(5-Phospho-alpha-D-ribosyl)-5,6-dimethylbenzimidazole. Nicotinate D-ribonucleotide + Dimethylbenzimidazole <=> Nicotinate + N1-(5-Phospho-alpha-D-ribosyl)-5,6-dimethylbenzimidazole + H+ (R04148, EC 2.4.2.21). Catalysed by nicotinate-nucleotide--dimethylbenzimidazole phosphoribosyltransferase: cobT (DN752_02140).
(7) N1-(5-Phospho-alpha-D-ribosyl)-5,6-dimethylbenzimidazole => alpha-Ribazole. N1-(5-Phospho-alpha-D-ribosyl)-5,6-dimethylbenzimidazole + H2O <=> alpha-Ribazole + Orthophosphate (R04594, EC 3.1.3.73). Catalysed by alpha-ribazole phosphatase: cobC (DN752_02150).
(8) Adenosine-GDP-cobinamide + alpha-Ribazole => Cobamide coenzyme. Cobamide coenzyme + GMP <=> Adenosine-GDP-cobinamide + alpha-Ribazole (R05223, EC 2.7.8.26). Catalysed by adenosylcobinamide-GDP ribazoletransferase: DN752_02145.

## Reaction sequence 3 (genes listed for only part of it)
(1) L-Glutamyl-tRNA(Glu) => (S)-4-Amino-5-oxopentanoate. Reaction R04109 (DN752_07205, hemA), as in step 2 of reaction sequence 1.
(2) (S)-4-Amino-5-oxopentanoate => 5-Aminolevulinate. Reaction R02272 (hemL), as in step 3 of reaction sequence 1.
(3) 5-Aminolevulinate => Porphobilinogen. Reaction R00036 (DN752_09240), as in step 4 of reaction sequence 1.
(4) Porphobilinogen => Hydroxymethylbilane. Reaction R00084 (DN752_14695), as in step 5 of reaction sequence 1.
(5) Hydroxymethylbilane => Uroporphyrinogen III. Reaction R03165 (DN752_09480), as in step 6 of reaction sequence 1.
(6) Uroporphyrinogen III => Precorrin 2. 2 S-Adenosyl-L-methionine + Uroporphyrinogen III <=> 2 S-Adenosyl-L-homocysteine + Precorrin 2 (R03194, EC 2.1.1.107). Catalysed by uroporphyrin-III C-methyltransferase: cobA (DN752_10715), cobA (DN752_15490).
(7) Precorrin 2 => Sirohydrochlorin. Precorrin 2 + NAD+ <=> Sirohydrochlorin + NADH + H+ (R03947, EC 1.3.1.76). Catalysed by precorrin-2 dehydrogenase: DN752_10720.
(8) Sirohydrochlorin => Siroheme. Reaction R02864. No gene is listed for this step.

## Further reactions
Coproporphyrin III => Fe-coproporphyrin III. Fe-coproporphyrin III + 2 H+ <=> Coproporphyrin III + Fe2+ (R11329, EC 4.99.1.9). Catalysed by protoporphyrin/coproporphyrin ferrochelatase: DN752_09575.
Cob(I)yrinate a,c diamide => Adenosyl cobyrinate a,c diamide. Cob(I)yrinate a,c diamide + ATP <=> Adenosyl cobyrinate a,c diamide + Triphosphate (R05220, EC 2.5.1.17). Catalysed by cob(I)alamin adenosyltransferase: DN752_16660.
Uroporphyrinogen I => Coproporphyrinogen I. Uroporphyrinogen I <=> Coproporphyrinogen I + 4 CO2 (R04972, EC 4.1.1.37). Catalysed by uroporphyrinogen decarboxylase: hemE.
Protoporphyrin => Magnesium protoporphyrin. ATP + Protoporphyrin + Magnesium cation + H2O <=> ADP + Orthophosphate + Magnesium protoporphyrin + 2 H+ (R03877, EC 6.6.1.1). Catalysed by magnesium chelatase subunit I: DN752_13945.
Heme => Heme O. Heme + H2O + trans,trans-Farnesyl diphosphate <=> Heme O + Diphosphate (R07411, EC 2.5.1.141). Catalysed by heme o synthase: cyoE (DN752_16190).
Cob(I)alamin => Cobamide coenzyme. ATP + Cob(I)alamin <=> Triphosphate + Cobamide coenzyme (R01492, EC 2.5.1.17). Catalysed by cob(I)alamin adenosyltransferase: DN752_16660.
Cobinamide => Adenosyl cobinamide. ATP + Cobinamide <=> Triphosphate + Adenosyl cobinamide (R07268, EC 2.5.1.17). Catalysed by cob(I)alamin adenosyltransferase: DN752_16660.

## Other genes on the map
DN752_16185: heme

Name of this pathway: Porphyrin metabolism - Echinicola strongylocentroti
KEGG pathway est00860
Class: Metabolism > Metabolism of cofactors and vitamins

Porphyrins are a group of chemical compounds with the backbone ring structure consisting of four linked pyrrole units. Metal complexes of porphyrins, as well as those of corrinoids with the one-carbon shorter ring structure, play important biological roles. They include iron-containing heme, magnesium-containing chlorophyll, nickel-containing coenzyme F430 and cobalt-containing cobamide (such as vitamin B12 coenzyme) as shown in this map.

## Modules complete in this genome
Heme biosynthesis, plants and bacteria, glutamate => heme (M00121)
